# Protein biosynthesis > ribosome biogenesis > rRNA biosynthesis > ITS2 rRNA removal > rRNA processing factor (APUM24)

Organism: Brachypodium distachyon
Source: MapMan bin assignment (PLAZA 5.0)

Genes assigned to this bin (1):
- LOC100846788 (pumilio homolog 24)

Identifier: 17.1.1.9.3
Parent bin: Protein biosynthesis > ribosome biogenesis > rRNA biosynthesis > ITS2 rRNA removal
